L-phenylalanine biosynthesis in Thermus thermophilus HB8

Class: Amino-acid biosynthesis. Proteins placed by automatic annotation (unreviewed entries).

Sub-pathway: phenylpyruvate from prephenate
Step 1 of 1: prephenate dehydratase (EC 4.2.1.51). Genes: pheA (TTHA1104, Q5SJB0)
  prephenate + H(+) = 3-phenylpyruvate + CO2 + H2O [RHEA:21648]
